Methane metabolism - Pontibacter korlensis
KEGG pathway pko00680
Organism: Pontibacter korlensis (Prokaryotes > Bacteria > Bacteroidota > Pontibacter)
Projected from a reference pathway through KEGG orthologs, so not all of it need apply to this organism.
Class: Metabolism > Energy metabolism

Methane is metabolized principally by methanotrophs and methanogens in the global carbon cycle. Methanotrophs consume methane as the only source of carbon, while methanogens produce methane as a metabolic byproduct. Methylotrophs, which are microorganisms that can obtain energy for growth by oxidizing one-carbon compounds, such as methanol and methane, are situated between methanotrophs and methanogens. Methanogens can obtain energy for growth by converting a limited number of substrates to methane under anaerobic conditions. Three types of methanogenic pathways are known: CO2 to methane, methanol to methane, and acetate to methane. Methanogens use 2-mercaptoethanesulfonate (CoM; coenzyme M) as the terminal methyl carrier in methanogenesis and have four enzymes for CoM biosynthesis. Coenzyme B-Coenzyme M heterodisulfide reductase (Hdr), requiring for the final reaction steps of methanogenic pathway, is divided into two types: cytoplasmic HdrABC in most methanogens and membrane-bound HdrED in Methanosarcina species. In methanotrophs and methyltrophs methane is oxidized to form formaldehyde, which is at the diverging point for further oxidation to CO2 for energy source and assimilation for biosynthesis. There are three pathways that convert formaldehyde to C2 or C3 compounds: serine pathway, ribulose monophosphate pathway, and xylulose monophosphate pathway. The first two pathways are found in prokaryotes and the third is found in yeast. As a special case of methylotrophs, various amines can be used as carbon sources in trimethylamine metabolism.

Formaldehyde assimilation, ribulose monophosphate pathway (module M00345, complete in this genome)
Step 1: D-Ribulose 5-phosphate + Formaldehyde <=> D-arabino-Hex-3-ulose 6-phosphate (R05338, EC 4.1.2.43). Catalysed by 3-hexulose-6-phosphate synthase: PKOR_19965.
Step 2: D-arabino-Hex-3-ulose 6-phosphate <=> D-Fructose 6-phosphate (R05339, EC 5.3.1.27). Catalysed by 6-phospho-3-hexuloisomerase: PKOR_19960.
Step 3: D-Fructose 6-phosphate => D-Fructose 1,6-bisphosphate. ATP + D-Fructose 6-phosphate <=> ADP + D-Fructose 1,6-bisphosphate (R00756, EC 2.7.1.11). Catalysed by 6-phosphofructokinase 1: PKOR_00180; 6-phosphofructokinase 2: PKOR_19240.
Step 4: D-Fructose 1,6-bisphosphate <=> D-Glyceraldehyde 3-phosphate. D-Fructose 1,6-bisphosphate <=> Glycerone phosphate + D-Glyceraldehyde 3-phosphate (R01068, EC 4.1.2.13). Catalysed by fructose-bisphosphate aldolase, class II: PKOR_19235; fructose-bisphosphate aldolase, class I: PKOR_03805.

Coenzyme M biosynthesis (module M00358, partly present)
Step 1: Phosphoenolpyruvate => (2R)-O-Phospho-3-sulfolactate. (2R)-O-Phospho-3-sulfolactate <=> Sulfite + Phosphoenolpyruvate (R07476, EC 4.4.1.19). Catalysed by phosphosulfolactate synthase: PKOR_08170.
Step 2: (2R)-O-Phospho-3-sulfolactate => (2R)-3-Sulfolactate. (2R)-O-Phospho-3-sulfolactate + H2O <=> (2R)-3-Sulfolactate + Orthophosphate (R05789, EC 3.1.3.71). Catalysed by 2-phosphosulfolactate phosphatase: PKOR_10085.
Step 3: (2R)-3-Sulfolactate => 3-Sulfopyruvate. (2R)-3-Sulfolactate + NAD+ <=> 3-Sulfopyruvate + NADH + H+ (R07136, EC 1.1.1.37). Catalysed by malate dehydrogenase: PKOR_02215.
Step 4: 3-Sulfopyruvate => Sulfoacetaldehyde. Reaction R05774. No gene is listed for this step.
Step 5: Sulfoacetaldehyde => Coenzyme M. Reaction R09153. No gene is listed for this step.

Serine biosynthesis, glycerate-3P => serine (module M00020, partly present)
Step 1: 3-Phospho-D-glycerate => 3-Phosphonooxypyruvate. 3-Phospho-D-glycerate + NAD+ <=> 3-Phosphonooxypyruvate + NADH + H+ (R01513, EC 1.1.1.95). Catalysed by D-3-phosphoglycerate dehydrogenase / 2-oxoglutarate reductase: PKOR_02255, PKOR_14745.
Step 2: 3-Phosphonooxypyruvate => O-Phospho-L-serine. O-Phospho-L-serine + 2-Oxoglutarate <=> 3-Phosphonooxypyruvate + L-Glutamate (R04173, EC 2.6.1.52). Catalysed by phosphoserine aminotransferase: PKOR_02260.
Step 3: O-Phospho-L-serine => L-Serine. Reaction R00582. No gene is listed for this step.

Further reactions
- Glycine => L-Serine. 5,10-Methylenetetrahydrofolate + Glycine + H2O <=> Tetrahydrofolate + L-Serine (R00945, EC 2.1.2.1). Catalysed by glycine hydroxymethyltransferase: glyA (PKOR_06115).
- 2-Phospho-D-glycerate <=> Phosphoenolpyruvate. 2-Phospho-D-glycerate <=> Phosphoenolpyruvate + H2O (R00658, EC 4.2.1.11). Catalysed by enolase 1/2/3: eno (PKOR_08615).
- Phosphoenolpyruvate => Oxaloacetate. Orthophosphate + Oxaloacetate <=> H2O + Phosphoenolpyruvate + CO2 (R00345, EC 4.1.1.31). Catalysed by phosphoenolpyruvate carboxylase: PKOR_15355.
- Oxaloacetate => (S)-Malate. (S)-Malate + NAD+ <=> Oxaloacetate + NADH + H+ (R00342, EC 1.1.1.37). Catalysed by malate dehydrogenase: PKOR_02215.
- Acetate <=> Acetyl-CoA. ATP + Acetate + CoA <=> AMP + Diphosphate + Acetyl-CoA (R00235, EC 6.2.1.1). Catalysed by acetyl-CoA synthetase: PKOR_09980.
- D-Fructose 1,6-bisphosphate => D-Fructose 6-phosphate. D-Fructose 1,6-bisphosphate + H2O <=> D-Fructose 6-phosphate + Orthophosphate (R00762, EC 3.1.3.11). Catalysed by fructose-1,6-bisphosphatase I: PKOR_10270.
- L-Serine => 5,10-Methylenetetrahydromethanopterin. L-Serine + 5,6,7,8-Tetrahydromethanopterin <=> 5,10-Methylenetetrahydromethanopterin + Glycine + H2O (R09099, EC 2.1.2.1). Catalysed by glycine hydroxymethyltransferase: glyA.
- 2-Phospho-D-glycerate <=> 3-Phospho-D-glycerate (R01518, EC 5.4.2.11, 5.4.2.12). Catalysed by 2,3-bisphosphoglycerate-dependent phosphoglycerate mutase: PKOR_01070; 2,3-bisphosphoglycerate-independent phosphoglycerate mutase: PKOR_06015, PKOR_22600.
- Pyruvate => Phosphoenolpyruvate. ATP + Pyruvate + H2O <=> AMP + Phosphoenolpyruvate + Orthophosphate (R00199, EC 2.7.9.2). Catalysed by pyruvate, water dikinase: PKOR_22575.

Modules complete in this genome
- Formaldehyde assimilation, ribulose monophosphate pathway (M00345)
